Membrane Lipid Metabolism in Pedobacter insulae DSM 18684
Subsystem of EMBL GEMs Pedobacter insulae DSM 18684, a genome-scale metabolic model of Pedobacter insulae DSM 18684. It holds 43 reactions and 26 genes.
The model file names no subsystems; reactions are grouped by the subsystem or pathway that their identifiers have in BiGG, VMH, KEGG or MetaCyc, so a group may be only a fragment of its pathway.

1. Acetyl-CoA C-acyltransferase (decanoyl-CoA) (r), EC 2.3.1.9
   3-Oxododecanoyl-CoA + CoA → Acetyl-CoA + Decanoyl-CoA (n-C10:0CoA)  (cytosol)
   Genes: WP_090992363.1 or WP_090996196.1

2. Acetyl-CoA C-acetyltransferase, EC 2.3.1.9
   2 Acetyl-CoA ⇌ Acetoacetyl-CoA + CoA  (cytosol)
   Genes: WP_090992363.1 or WP_090996196.1

3. 3-hydroxyacyl-CoA dehydrogenase (acetoacetyl-CoA), EC 1.1.1.35
   Acetoacetyl-CoA + H+ + NADH ⇌ (S)-3-Hydroxybutanoyl-CoA + NAD+  (cytosol)
   Genes: WP_090993141.1

4. 3-hydroxyacyl-CoA dehydratase (3-hydroxybutanoyl-CoA), EC 4.2.1.55
   (S)-3-Hydroxybutanoyl-CoA ⇌ Crotonoyl-CoA + H2O  (cytosol)
   Genes: WP_090991715.1 or WP_090993788.1

5. Acyl-CoA dehydrogenase (butanoyl-CoA), EC 1.3.99.3
   Butanoyl-CoA + FAD ⇌ Crotonoyl-CoA + FADH2  (cytosol)
   Genes: WP_090995110.1

6. 3-ketoacyl-CoA thiolase, EC 2.3.1.9
   Acetoacetyl-CoA + CoA → 2 Acetyl-CoA  (cytosol)
   Genes: WP_090992363.1

7. Acetyl-CoA C-acyltransferase (butanoyl-CoA) (r), EC 2.3.1.9
   Acetyl-CoA + Butanoyl-CoA ⇌ 3-Oxohexanoyl-CoA + CoA  (cytosol)
   Genes: WP_090992363.1 or WP_090996196.1

8. 3-hydroxyacyl-CoA dehydrogenase (3-oxohexanoyl-CoA), EC 1.1.1.35
   3-Oxohexanoyl-CoA + H+ + NADH ⇌ (S)-3-Hydroxyhexanoyl-CoA + NAD+  (cytosol)
   Genes: WP_090993141.1 or WP_090996304.1

9. 3-hydroxyacyl-CoA dehydratase (3-hydroxyhexanoyl-CoA), EC 4.2.1.74
   (S)-3-Hydroxyhexanoyl-CoA ⇌ H2O + Trans-Hex-2-enoyl-CoA  (cytosol)
   Genes: WP_090991715.1 or WP_090993788.1

10. Acyl-CoA dehydrogenase (hexanoyl-CoA), EC 1.3.99.3
   FAD + Hexanoyl-CoA (n-C6:0CoA) ⇌ FADH2 + Trans-Hex-2-enoyl-CoA  (cytosol)
   Genes: WP_090995110.1

11. Acetyl-CoA C-acyltransferase (hexanoyl-CoA) (r), EC 2.3.1.9
   Acetyl-CoA + Hexanoyl-CoA (n-C6:0CoA) ⇌ 3-Oxooctanoyl-CoA + CoA  (cytosol)
   Genes: WP_090992363.1 or WP_090996196.1

12. 3-hydroxyacyl-CoA dehydrogenase (3-oxooctanoyl-CoA), EC 1.1.1.35
   3-Oxooctanoyl-CoA + H+ + NADH ⇌ (S)-3-Hydroxyoctanoyl-CoA + NAD+  (cytosol)
   Genes: WP_090993141.1 or WP_090996304.1

13. 3-hydroxyacyl-CoA dehydratase (3-hydroxyoctanoyl-CoA), EC 4.2.1.74
   (S)-3-Hydroxyoctanoyl-CoA ⇌ H2O + Trans-Oct-2-enoyl-CoA  (cytosol)
   Genes: WP_090991715.1 or WP_090993788.1

14. Acyl-CoA dehydrogenase (octanoyl-CoA), EC 1.3.99.3
   FAD + Octanoyl-CoA (n-C8:0CoA) ⇌ FADH2 + Trans-Oct-2-enoyl-CoA  (cytosol)
   Genes: WP_090995110.1

15. Acetyl-CoA C-acyltransferase (octanoyl-CoA) (r), EC 2.3.1.9
   Acetyl-CoA + Octanoyl-CoA (n-C8:0CoA) ⇌ 3-Oxodecanoyl-CoA + CoA  (cytosol)
   Genes: WP_090992363.1 or WP_090996196.1

16. 3-hydroxyacyl-CoA dehydrogenase (3-oxodecanoyl-CoA), EC 1.1.1.35
   3-Oxodecanoyl-CoA + H+ + NADH ⇌ (S)-3-Hydroxydecanoyl-CoA + NAD+  (cytosol)
   Genes: WP_090993141.1 or WP_090996304.1

17. 3-hydroxyacyl-CoA dehydratase (3-hydroxydecanoyl-CoA), EC 4.2.1.74
   (S)-3-Hydroxydecanoyl-CoA ⇌ Trans-Dec-2-enoyl-CoA + H2O  (cytosol)
   Genes: WP_090991715.1 or WP_090993788.1

18. Acyl-CoA dehydrogenase (decanoyl-CoA), EC 1.3.99.3
   Decanoyl-CoA (n-C10:0CoA) + FAD ⇌ Trans-Dec-2-enoyl-CoA + FADH2  (cytosol)
   Genes: WP_090995110.1

19. Acetyl-CoA C-acyltransferase (dodecanoyl-CoA) (r), EC 2.3.1.9
   Acetyl-CoA + Dodecanoyl-CoA (n-C12:0CoA) ⇌ 3-Oxotetradecanoyl-CoA + CoA  (cytosol)
   Genes: WP_090992363.1 or WP_090996196.1

20. 3-hydroxyacyl-CoA dehydrogenase (3-oxotetradecanoyl-CoA), EC 1.1.1.35
   3-Oxotetradecanoyl-CoA + H+ + NADH ⇌ (S)-3-Hydroxytetradecanoyl-CoA + NAD+  (cytosol)
   Genes: WP_090993141.1 or WP_090996304.1

21. 3-hydroxyacyl-CoA dehydratase (3-hydroxytetradecanoyl-CoA), EC 4.2.1.74
   (S)-3-Hydroxytetradecanoyl-CoA ⇌ H2O + Trans-Tetradec-2-enoyl-CoA  (cytosol)
   Genes: WP_090991715.1 or WP_090993788.1

22. Acyl-CoA dehydrogenase (tetradecanoyl-CoA), EC 1.3.99.3
   FAD + Tetradecanoyl-CoA (n-C14:0CoA) ⇌ FADH2 + Trans-Tetradec-2-enoyl-CoA  (cytosol)
   Genes: WP_090995110.1

23. 3-cis-2-trans-enoyl-CoA isomerase, EC 5.3.3.8
   Tetradecenoyl-CoA (n-C14:1CoA) ⇌ Trans-Tetradec-2-enoyl-CoA  (cytosol)
   Genes: WP_090991715.1 or WP_090993788.1

24. Acetyl-CoA C-acyltransferase (tetradecanoyl-CoA) (r), EC 2.3.1.9
   Acetyl-CoA + Tetradecanoyl-CoA (n-C14:0CoA) ⇌ 3-Oxohexadecanoyl-CoA + CoA  (cytosol)
   Genes: WP_090992363.1 or WP_090996196.1

25. 3-hydroxyacyl-CoA dehydrogenase (3-oxohexadecanoyl-CoA), EC 1.1.1.35
   3-Oxohexadecanoyl-CoA + H+ + NADH ⇌ (S)-3-Hydroxyhexadecanoyl-CoA + NAD+  (cytosol)
   Genes: WP_090993141.1 or WP_090996304.1

26. 3-hydroxyacyl-CoA dehydratase (3-hydroxyhexadecanoyl-CoA), EC 4.2.1.74
   (S)-3-Hydroxyhexadecanoyl-CoA ⇌ H2O + Trans-Hexadec-2-enoyl-CoA  (cytosol)
   Genes: WP_090991715.1 or WP_090993788.1

27. Acyl-CoA dehydrogenase (hexadecanoyl-CoA), EC 1.3.99.3
   FAD + Palmitoyl-CoA (n-C16:0CoA) ⇌ FADH2 + Trans-Hexadec-2-enoyl-CoA  (cytosol)
   Genes: WP_090995110.1

28. 3-cis-2-trans-enoyl-CoA isomerase, EC 5.3.3.8
   Hexadecenoyl-CoA (n-C16:1CoA) ⇌ Trans-Hexadec-2-enoyl-CoA  (cytosol)
   Genes: WP_090991715.1 or WP_090993788.1

29. Acetyl-CoA acyltransferase (hexadecanoyl-CoA), (r)
   3-Oxooctadecanoyl-CoA + CoA ⇌ Acetyl-CoA + Palmitoyl-CoA (n-C16:0CoA)  (cytosol)
   Genes: WP_090992363.1

30. Acetyl-CoA carboxylase, EC 6.4.1.2
   Acetyl-CoA + ATP + Bicarbonate → ADP + H+ + Malonyl-CoA + Phosphate  (cytosol)
   Genes: (WP_090991677.1 and WP_090992894.1) or (WP_090992157.1 and WP_090992711.1 and WP_090995613.1 and WP_090996815.1) or (WP_090992157.1 and WP_090995608.1 and WP_090995613.1 and WP_090996815.1)

31. Malonyl-CoA-ACP transacylase, EC 2.3.1.86
   Acyl carrier protein + Malonyl-CoA ⇌ CoA + Malonyl-[acyl-carrier protein]  (cytosol)
   Genes: WP_090991607.1

32. Beta-ketoacyl-ACP synthase, EC 2.3.1.86
   Acetyl-ACP + H+ + Malonyl-[acyl-carrier protein] → Acyl carrier protein + Acetoacetyl-ACP + CO2  (cytosol)
   Genes: WP_090991543.1 or WP_090992935.1 or WP_090993449.1 or WP_090995148.1 or WP_090995616.1 or WP_090997184.1 or (WP_090991543.1 and WP_090993449.1)

33. Acetyl-CoA ACP transacylase, EC 2.3.1.86
   Acyl carrier protein + Acetyl-CoA ⇌ Acetyl-ACP + CoA  (cytosol)
   Genes: WP_090991543.1 or WP_090991710.1 or WP_090993449.1 or WP_090995148.1 or WP_090995616.1 or WP_090997184.1 or (WP_031266521.1 and WP_090991710.1)

34. Beta-ketoacyl-ACP synthase (2), EC 2.3.1.180
   Acetyl-CoA + H+ + Malonyl-[acyl-carrier protein] → Acetoacetyl-ACP + CO2 + CoA  (cytosol)
   Genes: WP_090991543.1 or WP_090991710.1 or WP_090995148.1 or WP_090995616.1 or (WP_090991543.1 and WP_090993449.1)

35. 3-hydroxy-myristoyl-ACP synthesis
   Dodecanoyl-ACP (n-C12:0ACP) + 2 H+ + Malonyl-[acyl-carrier protein] + NADPH → (R)-3-Hydroxytetradecanoyl-[acyl-carrier protein] + Acyl carrier protein + CO2 + NADP+  (cytosol)
   Genes: (WP_090991543.1 and WP_090992938.1) or (WP_090991543.1 and WP_090992859.1 and WP_090993449.1) or (WP_090991543.1 and WP_090993449.1 and WP_090994509.1)

36. Malonyl-ACP decarboxylase, EC 4.1.1.87
   H+ + Malonyl-[acyl-carrier protein] → Acetyl-ACP + CO2  (cytosol)
   Genes: WP_090991543.1 or WP_090992935.1 or WP_090995148.1 or WP_090995616.1 or WP_090997184.1

37. Acyl-CoA dehydrogenase (dodecanoyl-CoA), EC 1.3.99.3
   Dodecanoyl-CoA (n-C12:0CoA) + FAD → Trans-Dodec-2-enoyl-CoA + FADH2  (cytosol)
   Genes: WP_090995110.1

38. 3-hydroxyacyl-CoA dehydratase (3-hydroxydodecanoyl-CoA), EC 4.2.1.74
   (S)-3-Hydroxydodecanoyl-CoA ⇌ Trans-Dodec-2-enoyl-CoA + H2O  (cytosol)
   Genes: WP_090991715.1 or WP_090993788.1

39. Acyl-CoA dehydrogenase (octadecanoyl-CoA)
   FAD + Stearoyl-CoA (n-C18:0CoA) ⇌ FADH2 + Trans-Octadec-2-enoyl-CoA  (cytosol)
   Genes: WP_090995110.1

40. 3-cis-2-trans-enoyl-CoA isomerase, EC 5.3.3.8
   Octadecenoyl-CoA (n-C18:1CoA) ⇌ Trans-Octadec-2-enoyl-CoA  (cytosol)
   Genes: WP_090991715.1 or WP_090993788.1

41. 3-hydroxyacyl-CoA dehydratase (3-hydroxyoctadecanoyl-CoA), EC 4.2.1.134
   (S)-3-Hydroxyoctadecanoyl-CoA ⇌ H2O + Trans-Octadec-2-enoyl-CoA  (cytosol)
   Genes: WP_090991715.1 or WP_090993788.1

42. 3-hydroxyacyl-CoA dehydrogenase (3-oxododecanoyl-CoA), EC 1.1.1.35
   3-Oxododecanoyl-CoA + H+ + NADH ⇌ (S)-3-Hydroxydodecanoyl-CoA + NAD+  (cytosol)
   Genes: WP_090993141.1 or WP_090996304.1

43. 3-hydroxyacyl-CoA dehydrogenase (3-oxooctadecanoyl-CoA), peroxisomal, EC 1.1.1.35
   3-Oxooctadecanoyl-CoA + H+ + NADH ⇌ (S)-3-Hydroxyoctadecanoyl-CoA + NAD+  (cytosol)
   Genes: WP_090993141.1

Genes: WP_090992363.1, WP_090996196.1, WP_090991677.1, WP_090992894.1, WP_090992157.1, WP_090992711.1, WP_090995613.1, WP_090996815.1, WP_090995608.1, WP_090995110.1, WP_090991543.1, WP_090991710.1, WP_090993449.1, WP_090995148.1, WP_090995616.1, WP_090997184.1, WP_031266521.1, WP_090991715.1, WP_090993788.1, WP_090993141.1, WP_090996304.1, WP_090992935.1, WP_090992938.1, WP_090992859.1, WP_090994509.1, WP_090991607.1